Organism: Clostridium tyrobutyricum DIVETGP. Proteins placed by automatic annotation (unreviewed entries).

Other members. Genes: lspA (CTDIVETGP_0042, W6NDA8)

Pathway: lipoprotein biosynthesis (signal peptide cleavage) (protein modification) in Clostridium tyrobutyricum DIVETGP.
